L-histidine biosynthesis in Halobacillus salinus

Class: Amino-acid biosynthesis. Proteins placed by automatic annotation (unreviewed entries).

Sub-pathway: L-histidine from 5-phospho-alpha-D-ribose 1-diphosphate
Step 1 of 9: ATP phosphoribosyltransferase (EC 2.4.2.17). Genes: hisG (E4663_13285, A0A4Z0GYL2)
  1-(5-phospho-beta-D-ribosyl)-ATP + diphosphate = 5-phospho-alpha-D-ribose 1-diphosphate + ATP [RHEA:18473]
Step 3 of 9: phosphoribosyl-AMP cyclohydrolase (EC 3.5.4.19); phosphoribosyl-ATP diphosphatase (EC 3.6.1.31). Genes: hisI (E4663_13255, A0A4Z0GX36)
  1-(5-phospho-beta-D-ribosyl)-5'-AMP + H2O = 1-(5-phospho-beta-D-ribosyl)-5-[(5-phospho-beta-D-ribosylamino)methylideneamino]imidazole-4-carboxamide [RHEA:20049]
  1-(5-phospho-beta-D-ribosyl)-ATP + H2O = 1-(5-phospho-beta-D-ribosyl)-5'-AMP + diphosphate + H(+) [RHEA:22828]
Step 4 of 9: 1-(5-phosphoribosyl)-5-[(5-phosphoribosylamino)methylideneamino]imidazole-4-carboxamide isomerase (EC 5.3.1.16). Genes: hisA (E4663_13265, A0A4Z0GXY3)
  1-(5-phospho-beta-D-ribosyl)-5-[(5-phospho-beta-D-ribosylamino)methylideneamino]imidazole-4-carboxamide = 5-[(5-phospho-1-deoxy-D-ribulos-1-ylimino)methylamino]-1-(5-phospho-beta-D-ribosyl)imidazole-4-carboxamide [RHEA:15469]
Step 5 of 9: imidazole glycerol-phosphate synthase (EC 4.3.2.10). Genes: hisF (E4663_13260, A0A4Z0GY84)
  5-[(5-phospho-1-deoxy-D-ribulos-1-ylimino)methylamino]-1-(5-phospho-beta-D-ribosyl)imidazole-4-carboxamide + L-glutamine = D-erythro-1-(imidazol-4-yl)glycerol 3-phosphate + 5-amino-1-(5-phospho-beta-D-ribosyl)imidazole-4-carboxamide + L-glutamate + H(+) [RHEA:24793]
Step 5 of 9: imidazole glycerol-phosphate synthase (EC 4.3.2.10); glutaminase (EC 3.5.1.2). Genes: hisH (E4663_13270, A0A4Z0GZY7)
  5-[(5-phospho-1-deoxy-D-ribulos-1-ylimino)methylamino]-1-(5-phospho-beta-D-ribosyl)imidazole-4-carboxamide + L-glutamine = D-erythro-1-(imidazol-4-yl)glycerol 3-phosphate + 5-amino-1-(5-phospho-beta-D-ribosyl)imidazole-4-carboxamide + L-glutamate + H(+) [RHEA:24793]
  L-glutamine + H2O = L-glutamate + NH4(+) [RHEA:15889]
Step 6 of 9: imidazoleglycerol-phosphate dehydratase (EC 4.2.1.19). Genes: hisB (E4663_13275, A0A4Z0GWV7)
  D-erythro-1-(imidazol-4-yl)glycerol 3-phosphate = 3-(imidazol-4-yl)-2-oxopropyl phosphate + H2O [RHEA:11040]
Step 7 of 9: histidinol-phosphate transaminase (EC 2.6.1.9). Genes: hisC (E4663_05955, A0A4Z0H5X6)
  L-histidinol phosphate + 2-oxoglutarate = 3-(imidazol-4-yl)-2-oxopropyl phosphate + L-glutamate [RHEA:23744]
Step 8 of 9: histidinol-phosphatase (EC 3.1.3.15). Genes: E4663_17355 (A0A4Z0GVE1), hisJ (E4663_03290, A0A4Z0H454)
  L-histidinol phosphate + H2O = L-histidinol + phosphate [RHEA:14465]
Step 9 of 9: histidinol dehydrogenase (EC 1.1.1.23). Genes: hisD (E4663_13280, A0A4Z0GWY5)
  L-histidinol + 2 NAD(+) + H2O = L-histidine + 2 NADH + 3 H(+) [RHEA:20641]

Not placed at a step:
Other members. Genes: hisZ (E4663_13290, A0A4Z0H0I5)
